Methane metabolism - Kibdelosporangium phytohabitans
KEGG pathway kphy00680
Organism: Kibdelosporangium phytohabitans (Prokaryotes > Bacteria > Actinomycetota > Kibdelosporangium)
Derived from the reference map by orthology, which does not show that the pathway is active here.
Class: Metabolism > Energy metabolism

Methane is metabolized principally by methanotrophs and methanogens in the global carbon cycle. Methanotrophs consume methane as the only source of carbon, while methanogens produce methane as a metabolic byproduct. Methylotrophs, which are microorganisms that can obtain energy for growth by oxidizing one-carbon compounds, such as methanol and methane, are situated between methanotrophs and methanogens. Methanogens can obtain energy for growth by converting a limited number of substrates to methane under anaerobic conditions. Three types of methanogenic pathways are known: CO2 to methane, methanol to methane, and acetate to methane. Methanogens use 2-mercaptoethanesulfonate (CoM; coenzyme M) as the terminal methyl carrier in methanogenesis and have four enzymes for CoM biosynthesis. Coenzyme B-Coenzyme M heterodisulfide reductase (Hdr), requiring for the final reaction steps of methanogenic pathway, is divided into two types: cytoplasmic HdrABC in most methanogens and membrane-bound HdrED in Methanosarcina species. In methanotrophs and methyltrophs methane is oxidized to form formaldehyde, which is at the diverging point for further oxidation to CO2 for energy source and assimilation for biosynthesis. There are three pathways that convert formaldehyde to C2 or C3 compounds: serine pathway, ribulose monophosphate pathway, and xylulose monophosphate pathway. The first two pathways are found in prokaryotes and the third is found in yeast. As a special case of methylotrophs, various amines can be used as carbon sources in trimethylamine metabolism.

Serine biosynthesis, glycerate-3P => serine (module M00020, complete in this genome)
1. 3-Phospho-D-glycerate => 3-Phosphonooxypyruvate. 3-Phospho-D-glycerate + NAD+ <=> 3-Phosphonooxypyruvate + NADH + H+ (R01513, EC 1.1.1.95). Catalysed by D-3-phosphoglycerate dehydrogenase / 2-oxoglutarate reductase: AOZ06_45325.
2. 3-Phosphonooxypyruvate => O-Phospho-L-serine. O-Phospho-L-serine + 2-Oxoglutarate <=> 3-Phosphonooxypyruvate + L-Glutamate (R04173, EC 2.6.1.52). Catalysed by phosphoserine aminotransferase: AOZ06_03255.
3. O-Phospho-L-serine => L-Serine. O-Phospho-L-serine + H2O <=> L-Serine + Orthophosphate (R00582, EC 3.1.3.3). Catalysed by phosphoserine phosphatase: AOZ06_09700, AOZ06_40085.

F420 biosynthesis, archaea (module M00378, partly present)
1. 5-Amino-6-(1-D-ribitylamino)uracil => 5-Amino-5-(4-hydroxybenzyl)-6-(D-ribitylimino)-5,6-dihydrouracil. 5-Amino-6-(1-D-ribitylamino)uracil + L-Tyrosine + S-Adenosyl-L-methionine <=> 5-Amino-5-(4-hydroxybenzyl)-6-(D-ribitylimino)-5,6-dihydrouracil + Iminoglycine + L-Methionine + 5'-Deoxyadenosine (R12161, EC 2.5.1.147). Catalysed by FO synthase: fbiC (AOZ06_48880).
2. 5-Amino-5-(4-hydroxybenzyl)-6-(D-ribitylimino)-5,6-dihydrouracil => 7,8-Didemethyl-8-hydroxy-5-deazariboflavin. 5-Amino-5-(4-hydroxybenzyl)-6-(D-ribitylimino)-5,6-dihydrouracil + S-Adenosyl-L-methionine <=> 7,8-Didemethyl-8-hydroxy-5-deazariboflavin + Ammonia + L-Methionine + 5'-Deoxyadenosine (R12162, EC 4.3.1.32). Catalysed by FO synthase: fbiC.
3. New starting compound: (2S)-2-Phospholactate => (2S)-Lactyl-2-diphospho-5'-guanosine. (2S)-2-Phospholactate + GTP <=> (2S)-Lactyl-2-diphospho-5'-guanosine + Diphosphate (R09397, EC 2.7.7.68). Catalysed by 2-phospho-L-lactate/phosphoenolpyruvate guanylyltransferase: AOZ06_45225.
4. (2S)-Lactyl-2-diphospho-5'-guanosine + 7,8-Didemethyl-8-hydroxy-5-deazariboflavin => Coenzyme F420-0. 7,8-Didemethyl-8-hydroxy-5-deazariboflavin + (2S)-Lactyl-2-diphospho-5'-guanosine <=> Coenzyme F420-0 + GMP (R09398, EC 2.7.8.28). Catalysed by LPPG:FO 2-phospho-L-lactate transferase: AOZ06_48150.
5. Coenzyme F420-0 => Coenzyme F420-1. Coenzyme F420-0 + GTP + L-Glutamate <=> Coenzyme F420-1 + GDP + Orthophosphate (R09399, EC 6.3.2.31). Catalysed by dehydro coenzyme F420 reductase / coenzyme F420-0:L-glutamate ligase / coenzyme F420-1:gamma-L-glutamate ligase: AOZ06_48155.
6. Coenzyme F420-1 => Coenzyme F420. Coenzyme F420-1 + GTP + L-Glutamate <=> Coenzyme F420 + GDP + Orthophosphate (R09400, EC 6.3.2.34). Catalysed by dehydro coenzyme F420 reductase / coenzyme F420-0:L-glutamate ligase / coenzyme F420-1:gamma-L-glutamate ligase: AOZ06_48155.

Formaldehyde assimilation, serine pathway (module M00346, partly present)
1. Glycine => L-Serine. 5,10-Methylenetetrahydrofolate + Glycine + H2O <=> Tetrahydrofolate + L-Serine (R00945, EC 2.1.2.1). Catalysed by glycine hydroxymethyltransferase: glyA (AOZ06_02105), AOZ06_15575, AOZ06_46420.
2. L-Serine => Hydroxypyruvate. L-Serine + Glyoxylate <=> Hydroxypyruvate + Glycine (R00588, EC 2.6.1.45). Catalysed by alanine-glyoxylate transaminase / serine-glyoxylate transaminase / serine-pyruvate transaminase: AOZ06_46875.
3. Hydroxypyruvate => D-Glycerate. Reaction R01388. No gene is listed for this step.
4. D-Glycerate => 2-Phospho-D-glycerate. Reaction R08572. No gene is listed for this step.
5. 2-Phospho-D-glycerate <=> Phosphoenolpyruvate. 2-Phospho-D-glycerate <=> Phosphoenolpyruvate + H2O (R00658, EC 4.2.1.11). Catalysed by enolase 1/2/3: eno (AOZ06_05965), eno (AOZ06_26030).
6. Phosphoenolpyruvate => Oxaloacetate. Reaction R00345. No gene is listed for this step.
7. Oxaloacetate => (S)-Malate. (S)-Malate + NAD+ <=> Oxaloacetate + NADH + H+ (R00342, EC 1.1.1.37). Catalysed by malate dehydrogenase: AOZ06_48955.
8. (S)-Malate => L-Malyl-CoA. Reaction R01256. No gene is listed for this step.
9. L-Malyl-CoA => Glyoxylate. L-Malyl-CoA <=> Acetyl-CoA + Glyoxylate (R00473, EC 4.1.3.24). Catalysed by malyl-CoA/(S)-citramalyl-CoA lyase: AOZ06_42935.
10. Glyoxylate => Glycine. Reaction R00588 (AOZ06_46875), as in step 2 of module M00346.

Formaldehyde assimilation, ribulose monophosphate pathway (module M00345, partly present)
1. D-Ribulose 5-phosphate + Formaldehyde => D-arabino-Hex-3-ulose 6-phosphate. Reaction R05338. No gene is listed for this step.
2. D-arabino-Hex-3-ulose 6-phosphate => D-Fructose 6-phosphate. Reaction R05339. No gene is listed for this step.
3. D-Fructose 6-phosphate => D-Fructose 1,6-bisphosphate. ATP + D-Fructose 6-phosphate <=> ADP + D-Fructose 1,6-bisphosphate (R00756, EC 2.7.1.11). Catalysed by ATP-dependent phosphofructokinase / diphosphate-dependent phosphofructokinase: AOZ06_13660.
4. D-Fructose 1,6-bisphosphate <=> D-Glyceraldehyde 3-phosphate. D-Fructose 1,6-bisphosphate <=> Glycerone phosphate + D-Glyceraldehyde 3-phosphate (R01068, EC 4.1.2.13). Catalysed by fructose-bisphosphate aldolase, class II: AOZ06_27595, AOZ06_51940.

Further reactions
* Acetate <=> Acetyl phosphate. ATP + Acetate <=> ADP + Acetyl phosphate (R00315, EC 2.7.2.1). Catalysed by acetate kinase: AOZ06_20770.
* Acetate <=> Acetyl-CoA. ATP + Acetate + CoA <=> AMP + Diphosphate + Acetyl-CoA (R00235, EC 6.2.1.1). Catalysed by acetyl-CoA synthetase: AOZ06_01775, AOZ06_24355, AOZ06_32930.
* (2R)-O-Phospho-3-sulfolactate => (2R)-3-Sulfolactate. (2R)-O-Phospho-3-sulfolactate + H2O <=> (2R)-3-Sulfolactate + Orthophosphate (R05789, EC 3.1.3.71). Catalysed by 2-phosphosulfolactate phosphatase: AOZ06_11335.
* (2R)-3-Sulfolactate => 3-Sulfopyruvate. (2R)-3-Sulfolactate + NAD+ <=> 3-Sulfopyruvate + NADH + H+ (R07136, EC 1.1.1.37). Catalysed by malate dehydrogenase: AOZ06_48955.
* D-Fructose 1,6-bisphosphate => D-Fructose 6-phosphate. D-Fructose 1,6-bisphosphate + H2O <=> D-Fructose 6-phosphate + Orthophosphate (R00762, EC 3.1.3.11). Catalysed by fructose-1,6-bisphosphatase II: AOZ06_06425.
* L-Serine => 5,10-Methylenetetrahydromethanopterin. L-Serine + 5,6,7,8-Tetrahydromethanopterin <=> 5,10-Methylenetetrahydromethanopterin + Glycine + H2O (R09099, EC 2.1.2.1). Catalysed by glycine hydroxymethyltransferase: glyA, AOZ06_15575, AOZ06_46420.
* 2-Phospho-D-glycerate <=> 3-Phospho-D-glycerate (R01518, EC 5.4.2.11). Catalysed by 2,3-bisphosphoglycerate-dependent phosphoglycerate mutase: AOZ06_50595; 2,3-bisphosphoglycerate-dependent phosphoglycerate mutase: AOZ06_09565, AOZ06_27725.
* Phosphoenolpyruvate => Enolpyruvoyl-2-diphospho-5'-guanosine. Phosphoenolpyruvate + GTP <=> Enolpyruvoyl-2-diphospho-5'-guanosine + Diphosphate (R12646, EC 2.7.7.105). Catalysed by 2-phospho-L-lactate/phosphoenolpyruvate guanylyltransferase: AOZ06_45225.
* Enolpyruvoyl-2-diphospho-5'-guanosine + 7,8-Didemethyl-8-hydroxy-5-deazariboflavin => Dehydro coenzyme F420-0. Enolpyruvoyl-2-diphospho-5'-guanosine + 7,8-Didemethyl-8-hydroxy-5-deazariboflavin <=> GMP + Dehydro coenzyme F420-0 (R12648, EC 2.7.8.28). Catalysed by LPPG:FO 2-phospho-L-lactate transferase: AOZ06_48150.
* Dehydro coenzyme F420-0 => Coenzyme F420-0. Coenzyme F420-0 + FMN <=> Dehydro coenzyme F420-0 + Reduced FMN (R12720, EC 1.3.8.17). Catalysed by dehydro coenzyme F420 reductase / coenzyme F420-0:L-glutamate ligase / coenzyme F420-1:gamma-L-glutamate ligase: AOZ06_48155.
* Formate => CO2. Formate + NAD+ <=> H+ + CO2 + NADH (R00519, EC 1.17.1.9). Catalysed by formate dehydrogenase major subunit: AOZ06_34705, AOZ06_34710; formate dehydrogenase iron-sulfur subunit: AOZ06_34715.
* Pyruvate => Phosphoenolpyruvate. ATP + Pyruvate + H2O <=> AMP + Phosphoenolpyruvate + Orthophosphate (R00199, EC 2.7.9.2). Catalysed by pyruvate, water dikinase: AOZ06_17630.
* S-(Hydroxymethyl)glutathione => S-Formylglutathione. S-(Hydroxymethyl)glutathione + NAD+ <=> S-Formylglutathione + NADH + H+ (R06983, EC 1.1.1.284). Catalysed by S-(hydroxymethyl)glutathione dehydrogenase / alcohol dehydrogenase: AOZ06_30240, AOZ06_47525.

Compounds on the reference map, across all species
CO2; Pyruvate; Acetyl-CoA; Acetate; Oxaloacetate; Glycine; Glyoxylate; Formate; L-Serine; Formaldehyde; Phosphoenolpyruvate; L-Tyrosine; D-Fructose 6-phosphate; Tetrahydrofolate; Glycerone phosphate; D-Glyceraldehyde 3-phosphate; Methanol; 5,10-Methylenetetrahydrofolate; (S)-Malate; Hydroxypyruvate; Glycerone; 3-Phospho-D-glycerate; D-Ribulose 5-phosphate; Methylamine; Acetyl phosphate; D-Xylulose 5-phosphate; CO; D-Glycerate; 2-Oxoadipate; D-Fructose 1,6-bisphosphate; Tyramine; Dimethylamine; Trimethylamine; Sulfoacetaldehyde; 2-Phospho-D-glycerate; Methanofuran; Coenzyme F420; Formylmethanofuran; O-Phospho-L-serine; S-Formylglutathione; N-Methyl-L-glutamate; Reduced coenzyme F420; Trimethylamine N-oxide; 5,6,7,8-Tetrahydromethanopterin; 5-Formyl-5,6,7,8-tetrahydromethanopterin; Methane; 3-Phosphonooxypyruvate; Coenzyme M; 2-(Methylthio)ethanesulfonate; 5,10-Methenyltetrahydromethanopterin; L-Malyl-CoA; 5,10-Methylenetetrahydromethanopterin; 5-Methyl-5,6,7,8-tetrahydromethanopterin; Coenzyme B; 5-Amino-6-(1-D-ribitylamino)uracil; Coenzyme M 7-mercaptoheptanoylthreonine-phosphate heterodisulfide; 3-Sulfopyruvate; D-arabino-Hex-3-ulose 6-phosphate; (2R)-O-Phospho-3-sulfolactate; (2R)-3-Sulfolactate; S-(Hydroxymethyl)glutathione; (R)-(Homo)2-citrate; 2-Oxopimelate; 2-Oxosuberate; 7-Oxoheptanoic acid; 7-Mercaptoheptanoic acid; 7-Mercaptoheptanoylthreonine; (-)-threo-Iso(homo)2-citrate; (R)-(Homo)3-citrate; (-)-threo-Iso(homo)3-citrate; 5-Methyl-H4SPT; Tetrahydrosarcinapterin; Coenzyme F420-3; Coenzyme F420-1; Coenzyme F420-0; 7,8-Didemethyl-8-hydroxy-5-deazariboflavin; (2S)-Lactyl-2-diphospho-5'-guanosine; (2S)-2-Phospholactate; cis-(Homo)2-aconitate; cis-(Homo)3-aconitate; gamma-Glutamyltyramine; (5-Formylfuran-3-yl)methyl phosphate; [5-(Aminomethyl)furan-3-yl]methyl phosphate; [5-(Aminomethyl)furan-3-yl]methyl diphosphate; (4-{4-[2-(gamma-L-Glutamylamino)ethyl]phenoxymethyl}furan-2-yl)methanamine; 5-Amino-5-(4-hydroxybenzyl)-6-(D-ribitylimino)-5,6-dihydrouracil; Dehydro coenzyme F420-0; Enolpyruvoyl-2-diphospho-5'-guanosine

Modules complete in this genome
* Serine biosynthesis, glycerate-3P => serine (M00020)

Related pathways
* Glycolysis / Gluconeogenesis; Pentose phosphate pathway; Glycine, serine and threonine metabolism; Lysine biosynthesis; Glyoxylate and dicarboxylate metabolism; Other carbon fixation pathways; Riboflavin metabolism; Folate biosynthesis; Nitrogen metabolism; Sulfur metabolism
